# Mismatch repair - Sphingosinicella sp. BN140058
KEGG pathway sphs03430
Organism: Sphingosinicella sp. BN140058 (Prokaryotes > Bacteria > Alphaproteobacteria > Sphingosinicella)
Derived from the reference map by orthology, which does not show that the pathway is active here.
Only part of this genome's gene assignments is listed here.
Class: Genetic Information Processing > Replication and repair

DNA mismatch repair (MMR) is a highly conserved biological pathway that plays a key role in maintaining genomic stability. MMR corrects DNA mismatches generated during DNA replication, thereby preventing mutations from becoming permanent in dividing cells. MMR also suppresses homologous recombination and was recently shown to play a role in DNA damage signaling. Defects in MMR are associated with genome-wide instability, predisposition to certain types of cancer including HNPCC, resistance to certain chemotherapeutic agents, and abnormalities in meiosis and sterility in mammalian systems. The Escherichia coli MMR pathway has been extensively studied and is well characterized. In E. coli, the mismatch-activated MutS-MutL-ATP complex licenses MutH to incise the nearest unmethylated GATC sequence. UvrD and an exonuclease generate a gap. This gap is filled by pol III and DNA ligase. The GATC sites are then methylated by Dam. Several human MMR proteins have been identified based on their homology to E. coli MMR proteins. These include human homologs of MutS and MutL. Although E. coli MutS and MutL proteins are homodimers, human MutS and MutL homologs are heterodimers. The role of hemimethylated dGATC sites as a signal for strand discrimination is not conserved from E. coli to human. Human MMR is presumed to be nick-directed in vivo, and is thought to discriminate daughter and template strands using a strand-specific nick.

Genes
ligA (ETR14_14810): NAD-dependent DNA ligase LigA [K01972; EC 6.5.1.2]
ligA (ETR14_26455): NAD-dependent DNA ligase LigA [K01972; EC 6.5.1.2]
ETR14_20180: DNA polymerase III subunit alpha [K02337; EC 2.7.7.7]
dnaE (ETR14_26280): DNA polymerase III subunit alpha [K02337; EC 2.7.7.7]
ETR14_12330: DNA polymerase III subunit beta [K02338; EC 2.7.7.7]
dnaN (ETR14_16290): DNA polymerase III subunit beta [K02338; EC 2.7.7.7]
ETR14_26135: DNA polymerase III subunit beta [K02338; EC 2.7.7.7]
ETR14_23635: DNA polymerase III subunit chi [K02339; EC 2.7.7.7]
holA (ETR14_10515): DNA polymerase III subunit delta [K02340; EC 2.7.7.7]
ETR14_24440: DNA polymerase III subunit delta' [K02341; EC 2.7.7.7]
dnaQ (ETR14_10595): DNA polymerase III subunit epsilon [K02342; EC 2.7.7.7]
ETR14_17630: transposase [K02342; EC 2.7.7.7]
ETR14_26295: DNA polymerase III subunit epsilon [K02342; EC 2.7.7.7]
ETR14_20310: DNA polymerase III subunit gamma\/tau [K02343; EC 2.7.7.7]
mutS (ETR14_11220): DNA mismatch repair protein MutS [K03555]
mutL (ETR14_23010): DNA mismatch repair protein MutL [K03572]
ETR14_11715: exodeoxyribonuclease VII large subunit [K03601; EC 3.1.11.6]
ETR14_04780: exodeoxyribonuclease VII small subunit [K03602; EC 3.1.11.6]
ETR14_17670: ATP-dependent helicase [K03657; EC 5.6.2.4]
ETR14_21520: DNA helicase II [K03657; EC 5.6.2.4]
ETR14_26520: ATP-dependent helicase [K03657; EC 5.6.2.4]
ETR14_26325: DNA adenine methylase [K06223; EC 2.1.1.72]
